Non-phosphorylated Entner-Doudoroff pathway in Hartmannibacter diazotrophicus E19T

Genome GCF_900231165.1 (Alphaproteobacteria); 10 of 11 orthologous groups present.

- Gdh, Glucose 1-dehydrogenase (COG1063; EC 1.1.1.47): HDIA_RS03455 (WP_099554379.1, 350 aa), HDIA_RS15685 (WP_099557007.1, 344 aa), HDIA_RS19660 (WP_099557698.1, 348 aa), HDIA_RS20475 (WP_099557839.1, 326 aa), HDIA_RS21280 (WP_099557973.1, 369 aa), HDIA_RS24785 (WP_162292711.1, 347 aa), HDIA_RS24970 (WP_099559244.1, 345 aa)
- Gld, Glucose 1-dehydrogenase (COG2303; EC 1.1.5.9): HDIA_RS01225 (WP_099553625.1, 520 aa), HDIA_RS04080 (WP_099554633.1, 566 aa), HDIA_RS10735 (WP_099556157.1, 542 aa), HDIA_RS17800 (WP_099557387.1, 523 aa), HDIA_RS23700 (WP_099558471.1, 556 aa)
- Gnl, Gluconolactonase (COG3386; EC 3.1.1.17): HDIA_RS10375 (WP_099556096.1, 371 aa), HDIA_RS22475 (WP_099558184.1, 291 aa), HDIA_RS23225 (WP_099558381.1, 283 aa)
- GntK, Gluconate kinase (COG3265; EC 2.7.1.12): HDIA_RS04780 (WP_099554865.1, 171 aa), HDIA_RS07195 (WP_215905863.1, 181 aa)
- GntF, Gluconate kinase (COG1070; EC 2.7.1.12): HDIA_RS03475 (WP_099554385.1, 483 aa), HDIA_RS06415 (WP_099555408.1, 485 aa), HDIA_RS18775 (WP_099557557.1, 468 aa), HDIA_RS22640 (WP_099558214.1, 497 aa)
- Gad, Gluconate dehydratase (COG4948; EC 4.2.1.39): HDIA_RS13625 (WP_099556662.1, 329 aa), HDIA_RS24960 (WP_099559215.1, 399 aa)
- CutA, Glyceraldehyde dehydrogenase large chain (COG1529; EC 1.2.99.8): HDIA_RS00245 (WP_099553291.1, 732 aa), HDIA_RS01785 (WP_099553811.1, 778 aa), HDIA_RS01940 (WP_099553861.1, 766 aa), HDIA_RS03160 (WP_099554270.1, 783 aa), HDIA_RS08680 (WP_173796206.1, 766 aa), HDIA_RS10455 (WP_099556109.1, 121 aa), HDIA_RS13710 (WP_099558897.1, 767 aa), HDIA_RS15800 (WP_099557029.1, 745 aa), HDIA_RS17190 (WP_245883928.1, 787 aa), HDIA_RS20875 (WP_099557905.1, 758 aa), HDIA_RS22360 (WP_197708067.1, 1190 aa), HDIA_RS24840 (WP_099559195.1, 754 aa)
- CutB, Glyceraldehyde dehydrogenase medium chain (COG1319; EC 1.2.99.8): HDIA_RS01775 (WP_099553807.1, 291 aa), HDIA_RS01945 (WP_099553863.1, 327 aa), HDIA_RS03165 (WP_099554272.1, 266 aa), HDIA_RS17195 (WP_099557279.1, 275 aa)
- CutC, Glyceraldehyde dehydrogenase small chain (COG2080; EC 1.2.99.8): HDIA_RS00240 (WP_099558617.1, 152 aa), HDIA_RS01780 (WP_099553809.1, 163 aa), HDIA_RS01950 (WP_099553865.1, 158 aa), HDIA_RS03155 (WP_099554268.1, 163 aa), HDIA_RS08675 (WP_099555807.1, 150 aa), HDIA_RS15805 (WP_099557030.1, 148 aa), HDIA_RS17200 (WP_099557280.1, 386 aa), HDIA_RS20880 (WP_099557906.1, 155 aa), HDIA_RS22355 (WP_099558162.1, 161 aa), HDIA_RS24835 (WP_099559194.1, 153 aa)
- GckA, Glycerate 2-kinase (COG2379; EC 2.7.1.165): HDIA_RS02640 (WP_099554088.1, 425 aa)
Not found in this genome: GarK (COG1929)
